Organism: Noviherbaspirillum humi. Proteins placed by automatic annotation (unreviewed entries).

Sub-pathway: L-tryptophan from chorismate
Step 1 of 5: anthranilate synthase (EC 4.1.3.27). Genes: trpE (SAMN06265795_12540, A0A239LQP9)
  chorismate + L-glutamine = anthranilate + pyruvate + L-glutamate + H(+) [RHEA:21732]
Step 2 of 5: anthranilate phosphoribosyltransferase (EC 2.4.2.18). Genes: trpD (SAMN06265795_12538, A0A239LSJ7)
  N-(5-phospho-beta-D-ribosyl)anthranilate + diphosphate = 5-phospho-alpha-D-ribose 1-diphosphate + anthranilate [RHEA:11768]
Step 3 of 5: phosphoribosylanthranilate isomerase (EC 5.3.1.24). Genes: trpF (SAMN06265795_11731, A0A239KSU1)
  N-(5-phospho-beta-D-ribosyl)anthranilate = 1-(2-carboxyphenylamino)-1-deoxy-D-ribulose 5-phosphate [RHEA:21540]
Step 4 of 5: indole-3-glycerol-phosphate synthase (EC 4.1.1.48). Genes: trpC (SAMN06265795_12537, A0A239LRU3)
  1-(2-carboxyphenylamino)-1-deoxy-D-ribulose 5-phosphate + H(+) = (1S,2R)-1-C-(indol-3-yl)glycerol 3-phosphate + CO2 + H2O [RHEA:23476]
Step 5 of 5: tryptophan synthase (EC 4.2.1.20). Genes: trpB (SAMN06265795_11732, A0A239KRF5), trpA (SAMN06265795_11733, A0A239KSX3)
  (1S,2R)-1-C-(indol-3-yl)glycerol 3-phosphate + L-serine = D-glyceraldehyde 3-phosphate + L-tryptophan + H2O [RHEA:10532]

Pathway: L-tryptophan biosynthesis (amino-acid biosynthesis) in Noviherbaspirillum humi.
